Organism: Clostridium fallax. Proteins placed by automatic annotation (unreviewed entries).

Sub-pathway: D-alanine from L-alanine
Step 1 of 1: alanine racemase (EC 5.1.1.1). Genes: SAMN05443638_10854 (A0A1M4VMB3), SAMN05443638_10965 (A0A1M4VWW7)
  L-alanine = D-alanine [RHEA:20249]

Pathway: D-alanine biosynthesis (amino-acid biosynthesis) in Clostridium fallax.
